Alanine and Aspartate Metabolism in Micromonospora coxensis DSM 45161
Subsystem of EMBL GEMs Micromonospora coxensis DSM 45161, a genome-scale metabolic model of Micromonospora coxensis DSM 45161. It holds 5 reactions and 7 genes.
The model file names no subsystems; reactions are grouped by the subsystem or pathway that their identifiers have in BiGG, VMH, KEGG or MetaCyc, so a group may be only a fragment of its pathway.

1. Alanine racemase, EC 5.1.1.1
   L-Alanine ⇌ D-Alanine  (cytosol)
   Genes: WP_088976066.1

2. L-asparaginase, EC 3.5.1.38
   L-Asparagine + H2O → L-Aspartate + Ammonium  (cytosol)
   Genes: WP_088978037.1

3. Asparagine synthase (glutamine-hydrolysing), EC 6.3.5.4
   L-Aspartate + ATP + L-Glutamine + H2O → AMP + L-Asparagine + L-Glutamate + H+ + Diphosphate  (cytosol)
   Genes: WP_088974748.1 or WP_088977472.1 or WP_088979269.1

4. Aspartate transaminase, EC 2.6.1.1
   2-Oxoglutarate + L-Aspartate ⇌ L-Glutamate + Oxaloacetate  (cytosol)
   Genes: WP_088978883.1

5. L-aspartate oxidase, EC 1.4.3.2
   L-Aspartate + H2O + O2 → Hydrogen peroxide + Ammonium + Oxaloacetate  (cytosol)
   Genes: WP_088976424.1

Genes: WP_088976066.1, WP_088978037.1, WP_088974748.1, WP_088977472.1, WP_088979269.1, WP_088976424.1, WP_088978883.1